A KEGG organism pathway
Organism: Meriones unguiculatus (Mongolian gerbil) (Eukaryotes > Animals > Mammals > Rodents)
Projected from a reference pathway through KEGG orthologs, so not all of it need apply to this organism.

## Reaction sequence 1
(1) Glycine => 5-Aminolevulinate. Succinyl-CoA + Glycine <=> 5-Aminolevulinate + CoA + CO2 (R00830, EC 2.3.1.37). Catalysed by 5-aminolevulinate synthase: Alas2 (110540248), Alas1 (110550184).
(2) 5-Aminolevulinate => Porphobilinogen. 2 5-Aminolevulinate <=> Porphobilinogen + 2 H2O (R00036, EC 4.2.1.24). Catalysed by porphobilinogen synthase: Alad (110555568).
(3) Porphobilinogen => Hydroxymethylbilane. 4 Porphobilinogen + H2O <=> Hydroxymethylbilane + 4 Ammonia (R00084, EC 2.5.1.61). Catalysed by hydroxymethylbilane synthase: Hmbs (110562588).
(4) Hydroxymethylbilane => Uroporphyrinogen III. Hydroxymethylbilane <=> Uroporphyrinogen III + H2O (R03165, EC 4.2.1.75). Catalysed by uroporphyrinogen-III synthase: Uros (110562848).
(5) Uroporphyrinogen III => Coproporphyrinogen III. Uroporphyrinogen III <=> Coproporphyrinogen III + 4 CO2 (R03197, EC 4.1.1.37). Catalysed by uroporphyrinogen decarboxylase: Urod (110546540).
(6) Coproporphyrinogen III => Protoporphyrinogen IX. Coproporphyrinogen III + Oxygen <=> Protoporphyrinogen IX + 2 CO2 + 2 H2O (R03220, EC 1.3.3.3). Catalysed by coproporphyrinogen III oxidase: Cpox (110539785).
(7) Protoporphyrinogen IX => Protoporphyrin. Protoporphyrinogen IX + 3 Oxygen <=> Protoporphyrin + 3 Hydrogen peroxide (R03222, EC 1.3.3.4). Catalysed by protoporphyrinogen/coproporphyrinogen III oxidase: Ppox (110554454).
(8) Protoporphyrin => Heme. Protoporphyrin + Fe2+ <=> Heme + 2 H+ (R00310, EC 4.98.1.1). Catalysed by protoporphyrin/coproporphyrin ferrochelatase: Fech (110551310).

## Reaction sequence 2 (genes listed for only part of it)
(1) L-Glutamyl-tRNA(Glu) => (S)-4-Amino-5-oxopentanoate. Reaction R04109. No gene is listed for this step.
(2) (S)-4-Amino-5-oxopentanoate => 5-Aminolevulinate. Reaction R02272. No gene is listed for this step.
(3) 5-Aminolevulinate => Porphobilinogen. Reaction R00036 (Alad), as in step 2 of reaction sequence 1.
(4) Porphobilinogen => Hydroxymethylbilane. Reaction R00084 (Hmbs), as in step 3 of reaction sequence 1.
(5) Hydroxymethylbilane => Uroporphyrinogen III. Reaction R03165 (Uros), as in step 4 of reaction sequence 1.
(6) Uroporphyrinogen III => Coproporphyrinogen III. Reaction R03197 (Urod), as in step 5 of reaction sequence 1.
(7) Coproporphyrinogen III => Coproporphyrin III. Coproporphyrinogen III + 3 Oxygen <=> Coproporphyrin III + 3 Hydrogen peroxide (R04178, EC 1.3.3.15). Catalysed by protoporphyrinogen/coproporphyrinogen III oxidase: Ppox.
(8) Coproporphyrin III => Fe-coproporphyrin III. Fe-coproporphyrin III + 2 H+ <=> Coproporphyrin III + Fe2+ (R11329, EC 4.99.1.9). Catalysed by protoporphyrin/coproporphyrin ferrochelatase: Fech.
(9) Fe-coproporphyrin III => Heme. Reaction R11522. No gene is listed for this step.

## Further reactions
- L-Glutamate => L-Glutamyl-tRNA(Glu). tRNA(Glu) + L-Glutamate + ATP <=> L-Glutamyl-tRNA(Glu) + Diphosphate + AMP (R05578, EC 6.1.1.17). Catalysed by glutamyl-tRNA synthetase: Ears2 (110550648); bifunctional glutamyl/prolyl-tRNA synthetase: Eprs1 (110547926).
- Cob(II)yrinate a,c diamide => Adenosyl cobyrinate a,c diamide. 2 ATP + 2 Cob(II)yrinate a,c diamide + [Reduced NADPH---hemoprotein reductase] <=> 2 Triphosphate + 2 Adenosyl cobyrinate a,c diamide + [Oxidized NADPH---hemoprotein reductase] (R12184, EC 2.5.1.17). Catalysed by cob(I)alamin adenosyltransferase: Mmab (110547301).
- Cob(I)yrinate a,c diamide => Adenosyl cobyrinate a,c diamide. Cob(I)yrinate a,c diamide + ATP <=> Adenosyl cobyrinate a,c diamide + Triphosphate (R05220, EC 2.5.1.17). Catalysed by cob(I)alamin adenosyltransferase: Mmab.
- Uroporphyrinogen I => Coproporphyrinogen I. Uroporphyrinogen I <=> Coproporphyrinogen I + 4 CO2 (R04972, EC 4.1.1.37). Catalysed by uroporphyrinogen decarboxylase: Urod.
- Heme <=> Biliverdin + Fe2+. Heme + 3 [Reduced NADPH---hemoprotein reductase] + 3 Oxygen <=> Biliverdin + CO + Fe2+ + 3 [Oxidized NADPH---hemoprotein reductase] + 3 H2O (R00311, EC 1.14.14.18). Catalysed by heme oxygenase 1: 110544368, Hmox1 (110560720); heme oxygenase 2: Hmox2 (110545942).
- Fe2+ => Fe3+. Oxygen + 4 Fe2+ + 4 H+ <=> 4 Fe3+ + 2 H2O (R00078, EC 1.16.3.1). Catalysed by ferritin heavy chain: 110542915, 110544339, Fth1 (110548076); ceruloplasmin: Cp (110549050); ferritin light chain: Ftl (110560637); hephaestin: Heph (110541647), Hephl1 (110547552); ferritin, mitochondrial: Ftmt (110541602); frataxin: Fxn (110555635).
- Biliverdin => Bilirubin. Bilirubin + NAD+ <=> Biliverdin + NADH + H+ (R02391, EC 1.3.1.24). Catalysed by biliverdin reductase: Ap4e1 (110560916); biliverdin reductase / flavin reductase: Blvrb (110556744).
- Bilirubin => Bilirubin beta-diglucuronide. 2 UDP-glucuronate + Bilirubin <=> 2 UDP + Bilirubin beta-diglucuronide (R02389, EC 2.4.1.17). Catalysed by glucuronosyltransferase: 110540486, 110541412, 110542442, 110542446, 110542799, 110542840, 110542873, 110543221, 110543424, 110544441, 110554545, 132646047, 132653185.
- Bilirubin beta-diglucuronide => D-Urobilinogen. Bilirubin beta-diglucuronide + 2 H2O + 3 Reduced acceptor <=> D-Urobilinogen + 2 D-Glucuronate + 3 Acceptor (R04979, EC 3.2.1.31). Catalysed by beta-glucuronidase: Gusb (110560955).
- Biliverdin => Bilirubin. Bilirubin + NADP+ <=> Biliverdin + NADPH + H+ (R02393, EC 1.3.1.24). Catalysed by biliverdin reductase: Ap4e1; biliverdin reductase / flavin reductase: Blvrb.
- Heme => Cytochrome c. Cytochrome c <=> Apocytochrome c + Heme (R02480, EC 4.4.1.17). Catalysed by cytochrome c heme-lyase: 110541444.
- Heme => Heme O. Heme + H2O + trans,trans-Farnesyl diphosphate <=> Heme O + Diphosphate (R07411, EC 2.5.1.141). Catalysed by heme o synthase: 110556789.
- Heme O => Heme A. Heme O + H2O + 2 Acceptor <=> Heme A + 2 Reduced acceptor (R07412, EC 1.17.99.9). Catalysed by heme a synthase: Cox15 (110552967).
- Cob(I)alamin => Cobamide coenzyme. ATP + Cob(I)alamin <=> Triphosphate + Cobamide coenzyme (R01492, EC 2.5.1.17). Catalysed by cob(I)alamin adenosyltransferase: Mmab.
- Cobinamide => Adenosyl cobinamide. ATP + Cobinamide <=> Triphosphate + Adenosyl cobinamide (R07268, EC 2.5.1.17). Catalysed by cob(I)alamin adenosyltransferase: Mmab.

Name of this pathway: Porphyrin metabolism - Meriones unguiculatus (Mongolian gerbil)
KEGG pathway mun00860
Class: Metabolism > Metabolism of cofactors and vitamins

## Modules complete in this genome
- Heme biosynthesis, animals and fungi, glycine => heme (M00868)
